FAD biosynthesis in Motilibacter peucedani

Class: Cofactor biosynthesis. Proteins placed by automatic annotation (unreviewed entries).

Sub-pathway: FAD from FMN
Step 1 of 1: FAD synthase (EC 2.7.7.2); riboflavin kinase (EC 2.7.1.26). Genes: CLV35_1094 (A0A420XR90)
  FMN + ATP + H(+) = FAD + diphosphate [RHEA:17237]
  riboflavin + ATP = FMN + ADP + H(+) [RHEA:14357]
